# Ribosome - Actinospongiicola halichondriae
KEGG pathway ahai03010
Organism: Actinospongiicola halichondriae (Prokaryotes > Bacteria > Actinomycetota > Actinospongiicola)
The steps and any description are KEGG's general ones. This genome's genes are matched to them by orthology.
Only part of this genome's gene assignments is listed here.
Class: Genetic Information Processing > Translation

Genes
- rplK (AB8619_16240): large subunit ribosomal protein L11 [K02867]
- rplN (AB8619_16080): large subunit ribosomal protein L14 [K02874]
- rplO (AB8619_16035): large subunit ribosomal protein L15 [K02876]
- rplP (AB8619_16095): large subunit ribosomal protein L16 [K02878]
- rplR (AB8619_16050): large subunit ribosomal protein L18 [K02881]
- rplT (AB8619_09175): large subunit ribosomal protein L20 [K02887]
- rplU (AB8619_11345): large subunit ribosomal protein L21 [K02888]
- rplV (AB8619_16105): large subunit ribosomal protein L22 [K02890]
- rplW (AB8619_16120): large subunit ribosomal protein L23 [K02892]
- rplX (AB8619_16075): large subunit ribosomal protein L24 [K02895]
- rpmA (AB8619_11340): large subunit ribosomal protein L27 [K02899]
- rpmB (AB8619_18460): large subunit ribosomal protein L28 [K02902]
- rpmC (AB8619_16090): large subunit ribosomal protein L29 [K02904]
- rplC (AB8619_16130): large subunit ribosomal protein L3 [K02906]
- rpmD (AB8619_16040): large subunit ribosomal protein L30 [K02907]
- rpmE (AB8619_13890): large subunit ribosomal protein L31 [K02909]
- rpmG (AB8619_18465): large subunit ribosomal protein L33 [K02913]
- rpmH (AB8619_18350): large subunit ribosomal protein L34 [K02914]
- rpmI (AB8619_09180): large subunit ribosomal protein L35 [K02916]
- rpmJ (AB8619_16000): large subunit ribosomal protein L36 [K02919]
- rplE (AB8619_16070): large subunit ribosomal protein L5 [K02931]
- rplL (AB8619_16220): large subunit ribosomal protein L7/L12 [K02935]
- rplI (AB8619_18085): large subunit ribosomal protein L9 [K02939]
- rpsA (AB8619_06950): small subunit ribosomal protein S1 [K02945]
- rpsK (AB8619_15990): small subunit ribosomal protein S11 [K02948]
- rpsL (AB8619_16170): small subunit ribosomal protein S12 [K02950]
- rpsM (AB8619_15995): small subunit ribosomal protein S13 [K02952]
- rpsQ (AB8619_16085): small subunit ribosomal protein S17 [K02961]
- rpsS (AB8619_16110): small subunit ribosomal protein S19 [K02965]
- rpsB (AB8619_05465): small subunit ribosomal protein S2 [K02967]
- rpsC (AB8619_16100): small subunit ribosomal protein S3 [K02982]
- rpsD (AB8619_15985): small subunit ribosomal protein S4 [K02986]
- rpsE (AB8619_16045): small subunit ribosomal protein S5 [K02988]
- rpsF (AB8619_18100): small subunit ribosomal protein S6 [K02990]
- rpsG (AB8619_16165): small subunit ribosomal protein S7 [K02992]
- rpsH (AB8619_16060): small subunit ribosomal protein S8 [K02994]
- rpsI (AB8619_15955): small subunit ribosomal protein S9 [K02996]
